A KEGG organism pathway
Organism: Aliarcobacter cibarius (Prokaryotes > Bacteria > Campylobacterota > Aliarcobacter)
Derived from the reference map by orthology, which does not show that the pathway is active here.

Reaction sequence 1
1. Chorismate => 3-[(1-Carboxyvinyl)oxy]benzoate. Chorismate <=> 3-[(1-Carboxyvinyl)oxy]benzoate + H2O (R10666, EC 4.2.1.151). Catalysed by chorismate dehydratase: mqnA2 (ACBT_0535).
2. 3-[(1-Carboxyvinyl)oxy]benzoate => 6-Amino-6-deoxyfutalosine. S-Adenosyl-L-methionine + 3-[(1-Carboxyvinyl)oxy]benzoate + H2O <=> 6-Amino-6-deoxyfutalosine + L-Methionine + HCO3- (R10667, EC 2.5.1.120). Catalysed by aminodeoxyfutalosine synthase: ACBT_1955.
3. 6-Amino-6-deoxyfutalosine => Dehypoxanthine futalosine. 6-Amino-6-deoxyfutalosine + H2O <=> Dehypoxanthine futalosine + Adenine (R10668, EC 3.2.2.30). Catalysed by adenosylhomocysteine/aminodeoxyfutalosine nucleosidase: pfs (ACBT_1727).
4. Dehypoxanthine futalosine => Cyclic dehypoxanthine futalosine. Dehypoxanthine futalosine + S-Adenosyl-L-methionine <=> Cyclic dehypoxanthine futalosine + 5'-Deoxyadenosine + L-Methionine (R08588, EC 1.21.98.1). Catalysed by cyclic dehypoxanthinyl futalosine synthase: mqnC (ACBT_1314).
5. Cyclic dehypoxanthine futalosine => 1,4-Dihydroxy-6-naphthoate. Cyclic dehypoxanthine futalosine <=> 1,4-Dihydroxy-6-naphthoate + Glycerone (R08589, EC 4.1.99.29). Catalysed by 5,8-dihydroxy-2-naphthoate synthase: mqnD (ACBT_0347).

Further reactions
- 4-Hydroxybenzoate + all-trans-Polyprenyl diphosphate => 4-Hydroxy-3-polyprenylbenzoate. all-trans-Polyprenyl diphosphate + 4-Hydroxybenzoate <=> 4-Hydroxy-3-polyprenylbenzoate + Diphosphate (R05000, EC 2.5.1.39). Catalysed by 4-hydroxybenzoate polyprenyltransferase: ubiA (ACBT_2139).
- 2-Methoxy-6-all-trans-polyprenyl-1,4-benzoquinol => 5-Methoxy-2-methyl-3-(all-trans-polyprenyl)benzene-1,4-diol. S-Adenosyl-L-methionine + 2-Methoxy-6-all-trans-polyprenyl-1,4-benzoquinol <=> S-Adenosyl-L-homocysteine + 5-Methoxy-2-methyl-3-(all-trans-polyprenyl)benzene-1,4-diol (R09737, EC 2.1.1.201). Catalysed by demethylmenaquinone methyltransferase / 2-methoxy-6-polyprenyl-1,4-benzoquinol methylase: ubiE (ACBT_0755).
- Demethylmenaquinol => Menaquinol. Demethylmenaquinol + S-Adenosyl-L-methionine <=> Menaquinol + S-Adenosyl-L-homocysteine (R09736, EC 2.1.1.163). Catalysed by demethylmenaquinone methyltransferase / 2-methoxy-6-polyprenyl-1,4-benzoquinol methylase: ubiE.
- 4-Hydroxy-3-polyprenylbenzoate => 2-Polyprenylphenol. 2-Polyprenylphenol + CO2 <=> 4-Hydroxy-3-polyprenylbenzoate (R04985, EC 4.1.1.98). Catalysed by 4-hydroxy-3-polyprenylbenzoate decarboxylase: menA (ACBT_1889); flavin prenyltransferase: ubiX (ACBT_1524).
- 6-Amino-6-deoxyfutalosine => Futalosine. 6-Amino-6-deoxyfutalosine + H2O <=> Futalosine + Ammonia (R10695, EC 3.5.4.40). Catalysed by aminodeoxyfutalosine deaminase: ACBT_0830.
- 2-Polyprenyl-6-methoxy-1,4-benzoquinone + S-Adenosyl-L-methionine <=> 2-Polyprenyl-3-methyl-6-methoxy-1,4-benzoquinone + S-Adenosyl-L-homocysteine (R08774). Catalysed by demethylmenaquinone methyltransferase / 2-methoxy-6-polyprenyl-1,4-benzoquinol methylase: ubiE.

Name of this pathway: Ubiquinone and other terpenoid-quinone biosynthesis - Aliarcobacter cibarius
KEGG pathway acib00130
Class: Metabolism > Metabolism of cofactors and vitamins

Ubiquinone (UQ), also called coenzyme Q, and plastoquinone (PQ) are electron carriers in oxidative phosphorylation and photosynthesis, respectively. The quinoid nucleus of ubiquinone is derived from the shikimate pathway; 4-hydroxybenzoate is directly formed from chorismate in bacteria, while it can be formed from either chorismate or tyrosine in yeast. The following biosynthesis of terpenoid moiety involves reactions of prenylation, decarboxylation, and three hydroxylations alternating with three methylations. The order of these reactions are somewhat different between bacteria and yeast. Phylloquinone (vitamin K1), menaquinone (vitamin K2), and tocopherol (vitamin E) are fat-soluble vitamins. Phylloquinone is a compound present in all photosynthetic plants serving as a cofactor for photosystem I-mediated electron transport. Menaquinone is an obligatory component of the electron-transfer pathway in bacteria.

Modules complete in this genome
- Menaquinone biosynthesis, modified futalosine pathway (M00931)
